Organism: Schrenkiella parvula
Source: MapMan bin assignment (PLAZA 5.0)

Genes assigned to this bin (2):
- Sp5g24600
- Sp6g29410

MapMan bin: Chromatin organisation > DNA methylation > RNA-directed DNA methylation (RdDM) pathway > de novo DNA methylase (DRM)
Identifier: 12.5.1.11
Parent bin: Chromatin organisation > DNA methylation > RNA-directed DNA methylation (RdDM) pathway
